Path2Models BMID000000140520: Citrate cycle (TCA cycle)
Organism: Medicago truncatula
25 reactions and 44 genes.
The model assigns no subsystems; reactions are grouped by the KEGG pathway of their KEGG reaction, so a group may be only a fragment of its pathway. Arrows are two-way because the pipeline did not curate directions.

1. oxalosuccinate carboxy-lyase (2-oxoglutarate-forming) (MNXR5404_i), EC 1.1.1.41, 1.1.1.42, 4.1.1.-
   H(+) + oxalatosuccinate(3-) <-> CO(2) + 2-oxoglutarate  (intracellular)
   Genes: MTR_2g062840 or MTR_5g077070 or MTR_6g005470 or MTR_1g064070 or MTR_3g101470 or MTR_5g023740 or MTR_8g074030

2. R00621 (MNXR59171_i), EC 1.2.4.2
   2 H(+) + 2-oxoglutarate + Thiamine diphosphate <-> CO(2) + 3-Carboxy-1-hydroxypropyl-ThPP  (intracellular)
   Genes: MTR_7g023770

3. R03316 (MNXR59473_i), EC 1.2.4.2
   [Dihydrolipoyllysine-residue succinyltransferase] S-succinyldihydrolipoyllysine + Thiamine diphosphate <-> 3-Carboxy-1-hydroxypropyl-ThPP + Enzyme N6-(lipoyl)lysine  (intracellular)
   Genes: MTR_7g023770

4. R03270 (MNXR59470_i), EC 1.2.4.1
   H(+) + [Dihydrolipoyllysine-residue acetyltransferase] S-acetyldihydrolipoyllysine + Thiamine diphosphate <-> 2-Hydroxyethyl-ThPP + Enzyme N6-(lipoyl)lysine  (intracellular)
   Genes: MTR_3g076630 or MTR_5g036600 or MTR_7g005380 or MTR_8g062670 or MTR_2g015560 or MTR_2g034580 or MTR_4g017200 or MTR_4g121880 or MTR_7g069540 or MTR_8g018770

5. pyruvate:thiamin diphosphate acetaldehydetransferase (decarboxylating) (MNXR59103_i), EC 1.2.4.1, 2.2.1.6, 4.1.1.1
   H(+) + H(+) + pyruvate + Thiamine diphosphate <-> CO(2) + 2-Hydroxyethyl-ThPP  (intracellular)
   Genes: MTR_2g015560 or MTR_4g017200 or MTR_7g069540 or MTR_3g076630 or MTR_5g036600 or MTR_7g005380 or MTR_8g062670 or MTR_2g013120 or MTR_3g099190 or MTR_8g088600 or MTR_2g034580 or MTR_4g121880 or MTR_8g018770

6. ATP:oxaloacetate carboxy-lyase (transphosphorylating;phosphoenolpyruvate-forming) (MNXR4383_i), EC 4.1.1.49
   CO(2) + ADP + phosphoenolpyruvate <-> ATP + oxaloacetate  (intracellular)
   Genes: MTR_5g030620 or MTR_1g094010 or MTR_2g076670 or MTR_2g092930 or MTR_4g079860

7. acetyl-CoA:oxaloacetate C-acetyltransferase [(pro-S)-carboxymethyl-forming, ADP-phosphorylating] (MNXR389_i), EC 2.3.3.8, 4.1.3.6
   CoA + citrate + ATP <-> acetyl-CoA(4-) + oxaloacetate + ADP + phosphate  (intracellular)
   Genes: MTR_2g034090 or MTR_5g033920 or MTR_3g048920 or MTR_5g091930

8. acetyl-CoA:enzyme N6-(dihydrolipoyl)lysine S-acetyltransferase (MNXR15075_i), EC 2.3.1.12
   dihydrolipoylprotein + acetyl-CoA(4-) <-> CoA + [Dihydrolipoyllysine-residue acetyltransferase] S-acetyldihydrolipoyllysine  (intracellular)
   Genes: MTR_8g018770 or MTR_2g015560 or MTR_2g034580 or MTR_3g076630 or MTR_4g017200 or MTR_4g121880 or MTR_5g036600 or MTR_7g005380 or MTR_7g069540 or MTR_8g062670

9. acetyl-CoA:oxaloacetate C-acetyltransferase (thioester-hydrolysing) (MNXR1298_i), EC 2.3.3.1, 2.3.3.3, 4.1.3.7
   H2O + acetyl-CoA(4-) + oxaloacetate <-> H(+) + CoA + citrate  (intracellular)
   Genes: MTR_3g048920 or MTR_5g091930 or MTR_2g034090 or MTR_5g033920

10. citrate hydro-lyase (cis-aconitate-forming) (MNXR443_i), EC 4.2.1.3, 4.2.1.4
   H2O + cis-aconitate(3-) <-> citrate  (intracellular)
   Genes: MTR_2g088360 or MTR_4g048190 or MTR_5g022940

11. pyruvate:ferredoxin 2-oxidoreductase (CoA-acetylating) (MNXR56605_i), EC 1.2.7.-, 1.2.7.1
   H(+) + CO(2) + reduced ferredoxin + acetyl-CoA(4-) <-> CoA + oxidized ferredoxin + pyruvate  (intracellular)
   Genes: MTR_2g034580 or MTR_3g076630 or MTR_4g121880 or MTR_5g036600 or MTR_7g005380 or MTR_8g018770 or MTR_8g062670

12. 2-oxoglutarate:ferredoxin oxidoreductase (decarboxylating) (MNXR3972_i), EC 1.2.7.3
   2 H(+) + CO(2) + 2 reduced ferredoxin + succinyl-CoA(5-) <-> CoA + 2 oxidized ferredoxin + 2-oxoglutarate  (intracellular)
   Genes: MTR_2g006820 or MTR_2g034580 or MTR_4g121880 or MTR_5g093300 or MTR_7g023770

13. Isocitrate:NAD+ oxidoreductase (decarboxylating) (MNXR31728_i), EC 1.1.1.286, 1.1.1.41
   NAD(+) + isocitrate(3-) <-> NADH(2-) + CO(2) + 2-oxoglutarate  (intracellular)
   Genes: MTR_1g064070 or MTR_3g101470 or MTR_5g023740 or MTR_8g074030 or MTR_2g062840 or MTR_5g077070 or MTR_6g005470

14. GTP:oxaloacetate carboxy-lyase (adding GTP;phosphoenolpyruvate-forming) (MNXR55831_i), EC 4.1.1.32
   H(+) + oxaloacetate + GTP <-> CO(2) + GDP(2-) + phosphoenolpyruvate  (intracellular)
   Genes: MTR_1g094010 or MTR_2g076670 or MTR_2g092930 or MTR_4g079860 or MTR_5g030620

15. ITP:oxaloacetate carboxy-lyase (adding ITP; phosphoenolpyruvate-forming) (MNXR57656_i), EC 4.1.1.32, 4.1.1.49
   H(+) + CO(2) + phosphoenolpyruvate + IDP <-> ITP(3-) + oxaloacetate  (intracellular)
   Genes: MTR_1g094010 or MTR_2g076670 or MTR_2g092930 or MTR_4g079860 or MTR_5g030620

16. Succinate:CoA ligase (IDP-forming) (MNXR59181_i), EC 6.2.1.4
   H(+) + phosphate + IDP + succinyl-CoA(5-) <-> CoA + succinate(2-) + ITP(3-)  (intracellular)
   Genes: MTR_6g077820

17. Succinate:CoA ligase (ADP-forming) (MNXR4958_i), EC 6.2.1.4, 6.2.1.5
   ADP + phosphate + succinyl-CoA(5-) <-> CoA + succinate(2-) + ATP  (intracellular)
   Genes: MTR_6g077820

18. Succinate:CoA ligase (GDP-forming) (MNXR55927_i), EC 6.2.1.4
   H(+) + CoA + succinate(2-) + GTP <-> GDP(2-) + phosphate + succinyl-CoA(5-)  (intracellular)
   Genes: MTR_6g077820

19. succinyl-CoA:enzyme N6-(dihydrolipoyl)lysine S-succinyltransferase (MNXR15076_i), EC 2.3.1.61
   dihydrolipoylprotein + succinyl-CoA(5-) <-> CoA + [Dihydrolipoyllysine-residue succinyltransferase] S-succinyldihydrolipoyllysine  (intracellular)
   Genes: MTR_2g006820 or MTR_5g093300 or MTR_2g034580 or MTR_4g121880 or MTR_7g023770

20. Succinate:ubiquinone oxidoreductase (MNXR35686_i), EC 1.3.5.1
   succinate(2-) + Ubiquinone <-> Ubiquinol + fumarate(2-)  (intracellular)
   Genes: MTR_5g020050

21. (S)-malate hydro-lyase (fumarate-forming) (MNXR2338_i), EC 4.2.1.2
   H2O + fumarate(2-) <-> (S)-malate  (intracellular)
   Genes: MTR_1g087900

22. (S)-malate:NAD+ oxidoreductase (MNXR3464_i), EC 1.1.1.299, 1.1.1.37, 1.1.1.38
   H(+) + NADH(2-) + oxaloacetate <-> NAD(+) + (S)-malate  (intracellular)
   Genes: MTR_1g043040 or MTR_4g092690 or MTR_5g014710 or MTR_8g005980

23. enzyme N6-(dihydrolipoyl)lysine:NAD+ oxidoreductase (MNXR60456_i), EC 1.8.1.4
   H(+) + NADH(2-) + Enzyme N6-(lipoyl)lysine <-> dihydrolipoylprotein + NAD(+)  (intracellular)
   Genes: MTR_2g034580 or MTR_4g121880 or MTR_2g006820 or MTR_5g093300 or MTR_7g023770 or MTR_3g096390 or MTR_4g021470 or MTR_2g015560 or MTR_3g076630 or MTR_4g017200 or MTR_5g036600 or MTR_7g005380 or MTR_7g069540 or MTR_8g018770 or MTR_8g062670

24. Isocitrate:NADP+ oxidoreductase (MNXR35657_i), EC 1.1.1.42
   H(+) + oxalatosuccinate(3-) + NADPH <-> NADP(+) + isocitrate(3-)  (intracellular)
   Genes: MTR_2g062840 or MTR_5g077070 or MTR_6g005470 or MTR_1g064070 or MTR_3g101470 or MTR_5g023740 or MTR_8g074030

25. isocitrate hydro-lyase (cis-aconitate-forming) (MNXR30609_i), EC 4.2.1.3
   H2O + cis-aconitate(3-) <-> isocitrate(3-)  (intracellular)
   Genes: MTR_2g088360 or MTR_4g048190 or MTR_5g022940

Genes: MTR_2g015560, MTR_4g017200, MTR_7g069540, MTR_3g076630, MTR_5g036600, MTR_7g005380, MTR_8g062670, MTR_2g013120, MTR_3g099190, MTR_8g088600, MTR_2g034580, MTR_4g121880, MTR_8g018770, MTR_2g006820, MTR_5g093300, MTR_7g023770, MTR_3g096390, MTR_4g021470, MTR_5g030620, MTR_1g094010, MTR_2g076670, MTR_2g092930, MTR_4g079860, MTR_6g077820, MTR_2g062840, MTR_5g077070, MTR_6g005470, MTR_1g064070, MTR_3g101470, MTR_5g023740, MTR_8g074030, MTR_2g034090, MTR_5g033920, MTR_3g048920, MTR_5g091930, MTR_5g020050, MTR_1g087900, MTR_2g088360, MTR_4g048190, MTR_5g022940, MTR_1g043040, MTR_4g092690, MTR_5g014710, MTR_8g005980